Organism: Moraxella cuniculi DSM 21768. Proteins placed by automatic annotation (unreviewed entries).

Sub-pathway: L-leucine from 3-methyl-2-oxobutanoate
Step 1 of 4: 2-isopropylmalate synthase (EC 2.3.3.13). Genes: leuA (SAMN02745664_106100, A0A1N7EPX7)
  3-methyl-2-oxobutanoate + acetyl-CoA + H2O = (2S)-2-isopropylmalate + CoA + H(+) [RHEA:21524]
Step 2 of 4: 3-isopropylmalate dehydratase (EC 4.2.1.33). Genes: leuC (SAMN02745664_10654, A0A1N7ENN6), leuD (SAMN02745664_10657, A0A1N7ENT9)
  (2R,3S)-3-isopropylmalate = (2S)-2-isopropylmalate [RHEA:32287]
Step 3 of 4: 3-isopropylmalate dehydrogenase (EC 1.1.1.85). Genes: leuB (SAMN02745664_10659, A0A1N7ENV9)
  (2R,3S)-3-isopropylmalate + NAD(+) = 4-methyl-2-oxopentanoate + CO2 + NADH [RHEA:32271]
Step 4 of 4: branched-chain-amino-acid transaminase (EC 2.6.1.42). Genes: ilvE (SAMN02745664_10844, A0A1N7EXV1)
  L-valine + 2-oxoglutarate = 3-methyl-2-oxobutanoate + L-glutamate [RHEA:24813]
  L-leucine + 2-oxoglutarate = 4-methyl-2-oxopentanoate + L-glutamate [RHEA:18321]
  L-isoleucine + 2-oxoglutarate = (S)-3-methyl-2-oxopentanoate + L-glutamate [RHEA:24801]

Pathway: L-leucine biosynthesis (amino-acid biosynthesis) in Moraxella cuniculi DSM 21768.
